Protoheme biosynthesis in Bordetella bronchiseptica RB50

Class: Porphyrin-containing compound metabolism. Proteins placed by automatic annotation (unreviewed entries).

Other members. Genes: BB2088 (A0A0H3LMH0)
